Organism: Danio rerio. Proteins placed by automatic annotation (unreviewed entries).

Sub-pathway: zymosterol from lanosterol
Step 5 of 6: 3beta-hydroxysteroid 3-dehydrogenase (EC 1.1.1.270); 3beta-(or 20alpha)-hydroxysteroid dehydrogenase (EC 1.1.1.210); 17beta-estradiol 17-dehydrogenase (EC 1.1.1.62). Genes: hsd17b7 (Q08BC5)
  a 3beta-hydroxysteroid + NADP(+) = a 3-oxosteroid + NADPH + H(+) [RHEA:34787]
  3-dehydro-4alpha-methylzymosterol + NADPH + H(+) = 4alpha-methylzymosterol + NADP(+) [RHEA:36379]
  4alpha-methyl-5alpha-cholest-7-en-3beta-ol + NADP(+) = 4alpha-methyl-5alpha-cholest-7-en-3-one + NADPH + H(+) [RHEA:18409]
  4alpha-methyl-5alpha-cholest-8-en-3-one + NADPH + H(+) = 4alpha-methyl-5alpha-cholest-8-en-3beta-ol + NADP(+) [RHEA:46832]
  5alpha-cholest-8-en-3-one + NADPH + H(+) = 5alpha-cholest-8-en-3beta-ol + NADP(+) [RHEA:46852]
  zymosterone + NADPH + H(+) = zymosterol + NADP(+) [RHEA:33459]
  5alpha-androstane-3beta,17beta-diol + NADP(+) = 17beta-hydroxy-5alpha-androstan-3-one + NADPH + H(+) [RHEA:16297]
  17beta-estradiol + NADP(+) = estrone + NADPH + H(+) [RHEA:24616]

Not placed at a step:
Other members. Genes: hsd17b7 (A0ACM8QB12)

Pathway: zymosterol biosynthesis (steroid biosynthesis) in Danio rerio.
